MapMan bin: Photosynthesis > carbon dioxide-bicarbonate interconversion
Species: Malus domestica
Database: MapMan bin assignment (PLAZA 5.0)
Identifier: 1.5
Parent bin: Photosynthesis
Child terms with annotated genes: Photosynthesis > carbon dioxide-bicarbonate interconversion > alpha-type carbonic anhydrase (13); Photosynthesis > carbon dioxide-bicarbonate interconversion > beta-type carbonic anhydrase (10)

Photosynthesis > carbon dioxide-bicarbonate interconversion > alpha-type carbonic anhydrase (13):
MD00G1067900 MD03G1121900 MD03G1165000 MD04G1089400 MD04G1089500 MD11G1140500 MD12G1024600 MD12G1083000 MD12G1107800 MD12G1108000 MD12G1108100 MD12G1108200 MD14G1078100

Photosynthesis > carbon dioxide-bicarbonate interconversion > beta-type carbonic anhydrase (10):
- MD05G1047300
- MD08G1196500
- MD09G1032400
- MD10G1022000
- MD10G1022200
- MD10G1022400
- MD10G1054100
- MD13G1092500
- MD16G1093300
- MD17G1034000
